Sulfoquinovose metabolism - Afipia carboxidovorans OM4
KEGG pathway oco00566
Organism: Afipia carboxidovorans OM4 (Prokaryotes > Bacteria > Alphaproteobacteria > Afipia)
Derived from the reference map by orthology, which does not show that the pathway is active here.

## Reactions
  6-Deoxy-6-sulfo-D-fructose => 6-Deoxy-6-sulfo-D-fructose 1-phosphate. ATP + 6-Deoxy-6-sulfo-D-fructose <=> ADP + 6-Deoxy-6-sulfo-D-fructose 1-phosphate (R10970, EC 2.7.1.184). Catalysed by sulfofructose kinase: OCA4_c05920.
  Links (S)-3-Sulfolactate and 3-Sulfopyruvate. (S)-3-Sulfolactate + NAD+ <=> 3-Sulfopyruvate + NADH + H+ (R05693, EC 1.1.1.310). Catalysed by (S)-sulfolactate dehydrogenase: serA1 (OCA4_c05870).
  (2R)-3-Sulfolactate <=> 3-Sulfopyruvate. (2R)-3-Sulfolactate + NAD+ <=> 3-Sulfopyruvate + NADH + H+ (R07136, EC 1.1.1.37). Catalysed by malate dehydrogenase: mdh (OCA4_c33110).
  Links (2R)-3-Sulfolactate and 3-Sulfopyruvate. (2R)-3-Sulfolactate + NADP+ <=> 3-Sulfopyruvate + NADPH + H+ (R07137, EC 1.1.1.338). Catalysed by (2R)-3-sulfolactate dehydrogenase (NADP+): OCA4_c05880.
  Links (2R)-3-Sulfolactate and Pyruvate. (2R)-3-Sulfolactate <=> Pyruvate + HSO3- (R07633, EC 4.4.1.24). Catalysed by (2R)-sulfolactate sulfo-lyase subunit alpha: OCA4_c05820; (2R)-sulfolactate sulfo-lyase subunit beta: garD (OCA4_c05830).
